UDP-alpha-D-xylose biosynthesis in Martinezella hainanensis

Class: Nucleotide-sugar biosynthesis. Proteins placed by automatic annotation (unreviewed entries).

Other members. Genes: GA0061100_10663 (A0A1C3VGN7), GA0061100_107264 (A0A1C3VRC9)
